L-valine biosynthesis in Peronospora effusa

Class: Amino-acid biosynthesis. Proteins placed by automatic annotation (unreviewed entries).

Sub-pathway: L-valine from pyruvate
Step 1 of 4: acetolactate synthase (EC 2.2.1.6). Genes: DD238_000101 (A0A3M6VUB8)
  2 pyruvate + H(+) = (2S)-2-acetolactate + CO2 [RHEA:25249]
Step 3 of 4: dihydroxy-acid dehydratase (EC 4.2.1.9). Genes: DD238_005934 (A0A3M6VA35)
  (2R,3R)-2,3-dihydroxy-3-methylpentanoate = (S)-3-methyl-2-oxopentanoate + H2O [RHEA:27694]
  (2R)-2,3-dihydroxy-3-methylbutanoate = 3-methyl-2-oxobutanoate + H2O [RHEA:24809]

Not placed at a step:
Other members. Genes: DD238_002607 (A0A3M6VS89), DD238_000580 (A0A3M6VVH5)
